A KEGG organism pathway
Organism: Microcaecilia unicolor (Eukaryotes > Animals > Amphibians > Gymnophiona)
Derived from the reference map by orthology, which does not show that the pathway is active here.

Interactions and regulation (reference wiring, genes placed by orthology):
* CALML4 group (CALML4, CALM2, CALM1, CALM3, 115481232 [CALM]) binds MYO3B.
* MYO3B binds ACTG1 group (ACTG1, ACTB, 115475893 [ACTB_G1], 115476971 [ACTB_G1], 115476972 [ACTB_G1], 115476973 [ACTB_G1], 115476974 [ACTB_G1], 115476975 [ACTB_G1], 115477271 [ACTB_G1]).
* GNG13/115463315 [GNAQ] activates PLCB1 group (PLCB1, PLCB4, PLCB2, PLCB3, 115459092 [PLCB]).
* PLCB1 group activates Diacylglycerol and D-myo-Inositol 1,4,5-trisphosphate.
* Diacylglycerol activates PRKCA.
* PRKCA activates TRPC4 by phosphorylation.
* D-myo-Inositol 1,4,5-trisphosphate activates ITPR1.
* Arachidonate activates TRPC4.
* Calcium cation activates PRKCA.
* Calcium cation binds CALML4 group.
* Calcium cation acts indirectly on TRPC4.

Genes:
* GRK2 (115456598): beta-adrenergic receptor kinase 1 [K00910; EC 2.7.11.15]
* GRK3 (115480598): beta-adrenergic receptor kinase 2 [K00910; EC 2.7.11.15]
* CALML4 (115460699): calmodulin [K02183]
* CALM2 (115465383): calmodulin [K02183]
* CALM1 (115477241): calmodulin [K02183]
* CALM3 (115480900): calmodulin [K02183]
* 115481232: calmodulin [K02183]
* PRKCA (115473473): protein kinase C alpha type isoform X1 [K02677; EC 2.7.11.13]
* CAMK2D (115461186): calcium/calmodulin-dependent protein kinase type II subunit delta isoform X1 [K04515; EC 2.7.11.17]
* CAMK2B (115469258): calcium/calmodulin-dependent protein kinase type II subunit beta isoform X1 [K04515; EC 2.7.11.17]
* CAMK2G (115470330): calcium/calmodulin-dependent protein kinase type II subunit gamma isoform X1 [K04515; EC 2.7.11.17]
* CAMK2A (115476084): calcium/calmodulin-dependent protein kinase type II subunit alpha isoform X1 [K04515; EC 2.7.11.17]
* GNG13 (115476759): guanine nucleotide-binding protein G(I)/G(S)/G(O) subunit gamma-13 [K04547]
* 115463315: guanine nucleotide-binding protein G(q) subunit alpha [K04634]
* ITPR1 (115472325): inositol 1,4,5-triphosphate receptor type 1 [K04958]
* TRPC4 (115468590): transient receptor potential cation channel subfamily C member 4 [K04967]
* ACTG1 (115473528): actin, cytoplasmic 2 [K05692]
* 115475893: actin-85C-like [K05692]
* ACTB (115476970): actin, cytoplasmic 1 [K05692]
* 115476971: actin, cytoplasmic 1-like isoform X1 [K05692]
* 115476972: actin, cytoplasmic 1-like [K05692]
* 115476973: actin, cytoplasmic 1-like [K05692]
* 115476974: actin-like [K05692]
* 115476975: actin, cytoplasmic 1-like [K05692]
* 115477271: actin, cytoplasmic 1-like [K05692]
* 115459092: 1-phosphatidylinositol 4,5-bisphosphate phosphodiesterase beta-4-like [K05858; EC 3.1.4.11]
* PLCB1 (115465668): 1-phosphatidylinositol 4,5-bisphosphate phosphodiesterase beta-1 isoform X1 [K05858; EC 3.1.4.11]
* PLCB4 (115465671): 1-phosphatidylinositol 4,5-bisphosphate phosphodiesterase beta-4 [K05858; EC 3.1.4.11]
* PLCB2 (115478003): 1-phosphatidylinositol 4,5-bisphosphate phosphodiesterase beta-2 [K05858; EC 3.1.4.11]
* PLCB3 (115479646): LOW QUALITY PROTEIN: 1-phosphatidylinositol 4,5-bisphosphate phosphodiesterase beta-3 [K05858; EC 3.1.4.11]
* MYO3B (115475113): LOW QUALITY PROTEIN: myosin-IIIb [K08834; EC 2.7.11.1]
* DAGLA (115468968): LOW QUALITY PROTEIN: sn1-specific diacylglycerol lipase alpha [K13806; EC 3.1.1.116]
* DAGLB (115475734): sn1-specific diacylglycerol lipase beta [K13806; EC 3.1.1.116]
* PPEF1 (115469744): serine/threonine-protein phosphatase with EF-hands 1 [K13807; EC 3.1.3.16]

The pathway described above: Phototransduction - fly - Microcaecilia unicolor
KEGG pathway muo04745
Class: Organismal Systems > Sensory system
